Menaquinone biosynthesis in Candidatus Ichthyocystis hellenicum

Class: Quinol/quinone metabolism. Proteins placed by automatic annotation (unreviewed entries).

Sub-pathway: menaquinol from 1,4-dihydroxy-2-naphthoate
Step 2 of 2: demethylmenaquinone methyltransferase (EC 2.1.1.163); 2-methoxy-6-polyprenyl-1,4-benzoquinol methylase (EC 2.1.1.201). Genes: ubiE (Ark11_0143, A0A0S4M2M9)
  a 2-demethylmenaquinol + S-adenosyl-L-methionine = a menaquinol + S-adenosyl-L-homocysteine + H(+) [RHEA:42640]
  a 2-methoxy-6-(all-trans-polyprenyl)benzene-1,4-diol + S-adenosyl-L-methionine = a 5-methoxy-2-methyl-3-(all-trans-polyprenyl)benzene-1,4-diol + S-adenosyl-L-homocysteine + H(+) [RHEA:28286]
